homolactic fermentation in Penicillium freii
Subsystem of Pfreii (Penicillium-GEMs), a genome-scale metabolic model of Penicillium freii. It holds 10 reactions and 10 genes.
The model file names no subsystems; reactions are grouped by the subsystem or pathway that their identifiers have in BiGG, VMH, KEGG or MetaCyc, so a group may be only a fragment of its pathway.

1. no name ENZRXN66-2024
   pyruvate + ATP (ATP_CCO-CYTOSOL) <=> ADP (ADP_CCO-CYTOSOL) + phosphoenolpyruvate + H+ (PROTON_CCO-CYTOSOL)
   Genes: KUM63466.1

2. no name ENZRXN-13911
   2-phospho-D-glycerate <=> H2O + phosphoenolpyruvate
   Genes: KUM60298.1

3. no name ENZRXN-13949
   pyruvate + NADH + H+ (PROTON_CCO-CYTOSOL) => (S)-lactate + NAD+
   Genes: KUM65383.1

4. no name ENZRXN66-2375
   D-glyceraldehyde 3-phosphate + phosphate (Pi_CCO-CYTOSOL) + NAD+ <=> 1,3-bisphospho-D-glycerate + NADH + H+ (PROTON_CCO-CYTOSOL)
   Genes: KUM59803.1

5. no name PHOSGLYCPHOS-ENZRXN
   ATP (ATP_CCO-CYTOSOL) + 3-phospho-D-glycerate <=> 1,3-bisphospho-D-glycerate + ADP (ADP_CCO-CYTOSOL)
   Genes: KUM66406.1

6. no name ENZRXN-5065
   2-phospho-D-glycerate <=> 3-phospho-D-glycerate
   Genes: KUM61004.1

7. D-glucose-6-phosphate aldose-ketose-isomerase
   D-glucopyranose 6-phosphate <=> beta-D-fructofuranose 6-phosphate
   Genes: KUM59505.1

8. no name ENZRXN-13679
   ATP (ATP_CCO-CYTOSOL) + beta-D-fructofuranose 6-phosphate => H+ (PROTON_CCO-CYTOSOL) + ADP (ADP_CCO-CYTOSOL) + fructose 1,6-bisphosphate
   Genes: KUM58708.1

9. no name ENZRXN-13905
   fructose 1,6-bisphosphate <=> glycerone phosphate + D-glyceraldehyde 3-phosphate
   Genes: KUM63275.1

10. no name ENZRXN-13908
   D-glyceraldehyde 3-phosphate <=> glycerone phosphate
   Genes: KUM62869.1